Lipoprotein biosynthesis (signal peptide cleavage) in Acinetobacter wuhouensis

Class: Protein modification. Proteins placed by automatic annotation (unreviewed entries).

Other members. Genes: lspA (EXU28_03950, A0A385C070)
